Biosynthesis of vancomycin group antibiotics - Allocoprococcus comes
KEGG pathway ccom01055
Organism: Allocoprococcus comes (Prokaryotes > Bacteria > Clostridia > Allocoprococcus)
Projected from a reference pathway through KEGG orthologs, so not all of it need apply to this organism.
Class: Metabolism > Metabolism of terpenoids and polyketides

Reactions
- dTDP-glucose => dTDP-4-oxo-6-deoxy-D-glucose. dTDP-glucose <=> dTDP-4-oxo-6-deoxy-D-glucose + H2O (R06513, EC 4.2.1.46). Catalysed by dTDP-glucose 4,6-dehydratase: rfbB (I6K69_15255).
- (S)-4-Hydroxymandelate => 4-Hydroxyphenylglyoxylate. (S)-4-Hydroxymandelate + Oxygen <=> 4-Hydroxyphenylglyoxylate + Hydrogen peroxide (R06633, EC 1.1.3.46). Catalysed by 4-hydroxymandelate oxidase: I6K69_07045.
